Organism: Mus musculus (translated from human by orthology)

Regulation collected from pathway and interaction resources:
- Neurl1 (E3 ubiquitin-protein ligase NEURL1) activates [this gene product] [SIGNOR; PMID 22153079]
- Ar (Androgen receptor) regulates transcription of [this gene product] [HTRIdb; PMID 20610535]
- Foxp3 (Forkhead box protein P3) regulates transcription of [this gene product] [HTRIdb; PMID 20554955]

Target: Cpeb3
Identifier: A0A0R4J102